# Protein biosynthesis > organelle machinery > plastidial ribosome > large ribosomal subunit proteome > component psRPL23

Organism: Punica granatum
Source: MapMan bin assignment (PLAZA 5.0)

Genes assigned to this bin (2):
- PGR111G0124
- PGR111G0050

Identifier: 17.7.2.1.21
Parent bin: Protein biosynthesis > organelle machinery > plastidial ribosome > large ribosomal subunit proteome
